Other types of O-glycan biosynthesis - Intestinimonas butyriciproducens
KEGG pathway ibu00514
Organism: Intestinimonas butyriciproducens (Prokaryotes > Bacteria > Clostridia > Intestinimonas)
The steps and any description are KEGG's general ones. This genome's genes are matched to them by orthology.
Class: Metabolism > Glycan biosynthesis and metabolism

O-linked glycosylation is the attachment of monosaccharides to the hydroxyl groups of amino acids, mostly serine and threonine, and is found in eukaryotes, archaea and bacteria. O-glycans exhibit diverse types of modifications where the innermost monosaccharide is N-acetylgalactosamine (map00512), mannose in mammals (map00515), and others (this map) including N-acetylglucosamine, fucose, glucose, galactose, mannose in yeast and arabinose in plants.

Reactions:
- Dolichyl phosphate D-mannose + [Protein]-L-serine <=> Dolichyl phosphate + G13027 (R07620, EC 2.4.1.109). Catalysed by dolichyl-phosphate-mannose-protein mannosyltransferase: IB211_02939.
